Glycerol degradation via glycerol kinase pathway in Streptomyces odorifer

Class: Polyol metabolism. Proteins placed by automatic annotation (unreviewed entries).

Sub-pathway: sn-glycerol 3-phosphate from glycerol
Step 1 of 1: glycerol kinase (EC 2.7.1.30). Genes: glpK (G6W59_09215, A0A7Y6C7L5), glpK (G6W59_25465, A0A7Y6F4C3)
  glycerol + ATP = sn-glycerol 3-phosphate + ADP + H(+) [RHEA:21644]
